Organism: Arthrobacter ulcerisalmonis. Proteins placed by automatic annotation (unreviewed entries).

Sub-pathway: L-serine from 3-phospho-D-glycerate
Step 1 of 3: phosphoglycerate dehydrogenase (EC 1.1.1.95); 2-oxoglutarate reductase (EC 1.1.1.399). Genes: serA (PSET11_02238, A0A3P5X322)
  (2R)-3-phosphoglycerate + NAD(+) = 3-phosphooxypyruvate + NADH + H(+) [RHEA:12641]
  (R)-2-hydroxyglutarate + NAD(+) = 2-oxoglutarate + NADH + H(+) [RHEA:49612]
Step 2 of 3: phosphoserine transaminase (EC 2.6.1.52). Genes: serC (PSET11_01241, A0A3P5WXG8)
  O-phospho-L-serine + 2-oxoglutarate = 3-phosphooxypyruvate + L-glutamate [RHEA:14329]
  4-(phosphooxy)-L-threonine + 2-oxoglutarate = (R)-3-hydroxy-2-oxo-4-phosphooxybutanoate + L-glutamate [RHEA:16573]
Step 3 of 3: phosphoserine phosphatase (EC 3.1.3.3). Genes: serB (PSET11_02813, A0A3P5X987)
  O-phospho-D-serine + H2O = D-serine + phosphate [RHEA:24873]
  O-phospho-L-serine + H2O = L-serine + phosphate [RHEA:21208]

Pathway: L-serine biosynthesis (amino-acid biosynthesis) in Arthrobacter ulcerisalmonis.
